MapMan bin: Cell cycle organisation > mitosis and meiosis > sister chromatid separation > spindle assembly checkpoint machinery > checkpoint protein (BUB3)
Species: Aegilops tauschii
Database: MapMan bin assignment (PLAZA 5.0)
Identifier: 13.3.4.5.2
Parent bin: Cell cycle organisation > mitosis and meiosis > sister chromatid separation > spindle assembly checkpoint machinery

Genes assigned to this bin (2):
- AET2Gv20386000
- AET4Gv20611900
